# Lipid metabolism > glycerolipid metabolism > phosphatidylglycerol biosynthesis > phosphatidylglycerophosphate synthase (PGPS)

Organism: Beta vulgaris subsp. vulgaris
Source: MapMan bin assignment (MapMan store resource 534)

Genes assigned to this bin (1):
- bv2_046020_upka

Identifier: 5.2.7.2
Parent bin: Lipid metabolism > glycerolipid metabolism > phosphatidylglycerol biosynthesis
